A KEGG organism pathway
Organism: Brachybacterium vulturis (Prokaryotes > Bacteria > Actinomycetota > Brachybacterium)
The steps and any description are KEGG's general ones. This genome's genes are matched to them by orthology.
Only part of this genome's gene assignments is listed here.

[Reaction sequence 1]
(1) UDP => dUDP. dUDP + Thioredoxin disulfide + H2O <=> Thioredoxin + UDP (R02018, EC 1.17.4.1). Catalysed by ribonucleoside-diphosphate reductase alpha chain: CFK38_06160; ribonucleoside-diphosphate reductase beta chain: nrdF (CFK38_06170).
(2) dUDP <=> dUTP. ATP + dUDP <=> ADP + dUTP (R02331, EC 2.7.4.6). Catalysed by nucleoside-diphosphate kinase: CFK38_14525.
(3) dUTP => dUMP. dUTP + H2O <=> dUMP + Diphosphate (R02100, EC 3.6.1.23). Catalysed by dUTP diphosphatase: CFK38_12300.
(4) dUMP => dTMP. dUMP + 5,10-Methylenetetrahydrofolate <=> Dihydrofolate + dTMP (R02101, EC 2.1.1.45). Catalysed by thymidylate synthase: CFK38_03930.
(5) dTMP => dTDP. ATP + dTMP <=> ADP + dTDP (R02094, EC 2.7.4.9). Catalysed by dTMP kinase: tmk (CFK38_05565).
(6) dTDP <=> dTTP. ATP + dTDP <=> ADP + dTTP (R02093, EC 2.7.4.6). Catalysed by nucleoside-diphosphate kinase: CFK38_14525.

[Reaction sequence 2]
(1) UMP <=> UDP. ATP + UMP <=> ADP + UDP (R00158, EC 2.7.4.22). Catalysed by uridylate kinase: CFK38_14405.
(2) UDP <=> UTP. ATP + UDP <=> ADP + UTP (R00156, EC 2.7.4.6). Catalysed by nucleoside-diphosphate kinase: CFK38_14525.
(3) UTP => CTP. ATP + UTP + Ammonia <=> ADP + Orthophosphate + CTP (R00571, EC 6.3.4.2). Catalysed by CTP synthase: CFK38_12725. Alternatively: ATP + UTP + L-Glutamine + H2O <=> ADP + Orthophosphate + CTP + L-Glutamate (R00573, EC 6.3.4.2). Catalysed by CTP synthase: CFK38_12725.
(4) CTP <=> CDP. ATP + CDP <=> ADP + CTP (R00570, EC 2.7.4.6). Catalysed by nucleoside-diphosphate kinase: CFK38_14525.

[Reaction sequence 3]
(1) ADP => dADP. dADP + Thioredoxin disulfide + H2O <=> Thioredoxin + ADP (R02017, EC 1.17.4.1). Catalysed by ribonucleoside-diphosphate reductase alpha chain: CFK38_06160; ribonucleoside-diphosphate reductase beta chain: nrdF.
(2) dADP => dATP. ATP + dADP <=> ADP + dATP (R01137, EC 2.7.4.6). Catalysed by nucleoside-diphosphate kinase: CFK38_14525.
(3) New starting compound: GDP => dGDP. dGDP + Thioredoxin disulfide + H2O <=> GDP + Thioredoxin (R02019, EC 1.17.4.1). Catalysed by ribonucleoside-diphosphate reductase alpha chain: CFK38_06160; ribonucleoside-diphosphate reductase beta chain: nrdF.
(4) dGDP => dGTP. ATP + dGDP <=> ADP + dGTP (R01857, EC 2.7.4.6). Catalysed by nucleoside-diphosphate kinase: CFK38_14525.
(5) New starting compound: CDP => dCDP. dCDP + Thioredoxin disulfide + H2O <=> Thioredoxin + CDP (R02024, EC 1.17.4.1). Catalysed by ribonucleoside-diphosphate reductase alpha chain: CFK38_06160; ribonucleoside-diphosphate reductase beta chain: nrdF.
(6) dCDP <=> dCTP. ATP + dCDP <=> ADP + dCTP (R02326, EC 2.7.4.6). Catalysed by nucleoside-diphosphate kinase: CFK38_14525.
(7) New starting compound: UDP => dUDP. Reaction R02018 (CFK38_06160, nrdF), as in step 1 of reaction sequence 1.
(8) dUDP <=> dUTP. Reaction R02331 (CFK38_14525), as in step 2 of reaction sequence 1.

[Reaction sequence 4]
(1) L-Glutamine => Carbamoyl phosphate. 2 ATP + L-Glutamine + HCO3- + H2O <=> 2 ADP + Orthophosphate + L-Glutamate + Carbamoyl phosphate (R00575, EC 6.3.5.5). Catalysed by carbamoyl-phosphate synthase large subunit: CFK38_01300, carB (CFK38_12170); carbamoyl-phosphate synthase small subunit: CFK38_12175.
(2) Carbamoyl phosphate => N-Carbamoyl-L-aspartate. Carbamoyl phosphate + L-Aspartate <=> Orthophosphate + N-Carbamoyl-L-aspartate (R01397, EC 2.1.3.2). Catalysed by aspartate carbamoyltransferase catalytic subunit: CFK38_12190.
(3) N-Carbamoyl-L-aspartate <=> (S)-Dihydroorotate. (S)-Dihydroorotate + H2O <=> N-Carbamoyl-L-aspartate (R01993, EC 3.5.2.3). Catalysed by dihydroorotase: CFK38_12185.
(4) (S)-Dihydroorotate <=> Orotate. (S)-Dihydroorotate + Quinone <=> Orotate + Hydroquinone (R01868, EC 1.3.5.2). Catalysed by dihydroorotate dehydrogenase: CFK38_10740.
(5) Orotate + 5-Phospho-alpha-D-ribose 1-diphosphate <=> Orotidine 5'-phosphate. Orotidine 5'-phosphate + Diphosphate <=> Orotate + 5-Phospho-alpha-D-ribose 1-diphosphate (R01870, EC 2.4.2.10). Catalysed by orotate phosphoribosyltransferase: CFK38_05660.
(6) Orotidine 5'-phosphate => UMP. Orotidine 5'-phosphate <=> UMP + CO2 (R00965, EC 4.1.1.23). Catalysed by orotidine-5'-phosphate decarboxylase: pyrF (CFK38_12165).

[Further reactions]
  Uracil => UMP. UMP + Diphosphate <=> Uracil + 5-Phospho-alpha-D-ribose 1-diphosphate (R00966, EC 2.4.2.9). Catalysed by uracil phosphoribosyltransferase: CFK38_01050; pyrimidine operon attenuation protein / uracil phosphoribosyltransferase: CFK38_12195.
  UMP => Uridine. UMP + H2O <=> Uridine + Orthophosphate (R00963, EC 3.1.3.5). Catalysed by 5'-nucleotidase: CFK38_04830, CFK38_04840, CFK38_04845; 5'-nucleotidase: CFK38_12030.
  Uridine => UMP. ATP + Uridine <=> ADP + UMP (R00964, EC 2.7.1.48). Catalysed by uridine kinase: CFK38_08325.
  Uridine => UMP. UTP + Uridine <=> UDP + UMP (R00967). Catalysed by uridine kinase: CFK38_08325.
  Uridine => UMP. GTP + Uridine <=> GDP + UMP (R00968, EC 2.7.1.48). Catalysed by uridine kinase: CFK38_08325.
  Uridine => UMP. ITP + Uridine <=> IDP + UMP (R00970). Catalysed by uridine kinase: CFK38_08325.
  Uridine => UMP. dGTP + Uridine <=> dGDP + UMP (R01880). Catalysed by uridine kinase: CFK38_08325.
  Uridine => UMP. dTTP + Uridine <=> dTDP + UMP (R02097). Catalysed by uridine kinase: CFK38_08325.
  Uridine => UMP. dCTP + Uridine <=> dCDP + UMP (R02327). Catalysed by uridine kinase: CFK38_08325.
  Uridine => UMP. dUTP + Uridine <=> dUDP + UMP (R02332). Catalysed by uridine kinase: CFK38_08325.
  dUMP => dUDP. ATP + dUMP <=> ADP + dUDP (R02098, EC 2.7.4.9). Catalysed by dTMP kinase: tmk.
  dUMP => Deoxyuridine. dUMP + H2O <=> Deoxyuridine + Orthophosphate (R02102, EC 3.1.3.5). Catalysed by 5'-nucleotidase: CFK38_04830, CFK38_04840, CFK38_04845; 5'-nucleotidase: CFK38_12030.
  Deoxyuridine => dUMP. ATP + Deoxyuridine <=> ADP + dUMP (R02099, EC 2.7.1.21). Catalysed by thymidine kinase: CFK38_07765, CFK38_10125.
  Deoxyuridine <=> Uracil. Deoxyuridine + Orthophosphate <=> Uracil + 2-Deoxy-D-ribose 1-phosphate (R02484, EC 2.4.2.4). Catalysed by thymidine phosphorylase: CFK38_08320.
  dTMP => Thymidine. dTMP + H2O <=> Thymidine + Orthophosphate (R01569, EC 3.1.3.5). Catalysed by 5'-nucleotidase: CFK38_04830, CFK38_04840, CFK38_04845; 5'-nucleotidase: CFK38_12030.
  Thymidine => dTMP. ATP + Thymidine <=> ADP + dTMP (R01567, EC 2.7.1.21). Catalysed by thymidine kinase: CFK38_07765, CFK38_10125.
  Thymidine <=> Thymine + 2-Deoxy-D-ribose 1-phosphate. Thymidine + Orthophosphate <=> Thymine + 2-Deoxy-D-ribose 1-phosphate (R01570, EC 2.4.2.4). Catalysed by thymidine phosphorylase: CFK38_08320.
  Cytosine => Uracil. Cytosine + H2O <=> Uracil + Ammonia (R00974, EC 3.5.4.1). Catalysed by cytosine/creatinine deaminase: CFK38_13635.
  Cytidine => CMP. ATP + Cytidine <=> ADP + CMP (R00513, EC 2.7.1.48). Catalysed by uridine kinase: CFK38_08325.
  CMP => Cytidine. CMP + H2O <=> Cytidine + Orthophosphate (R00511, EC 3.1.3.5). Catalysed by 5'-nucleotidase: CFK38_04830, CFK38_04840, CFK38_04845; 5'-nucleotidase: CFK38_12030.
  Cytidine => CMP. UTP + Cytidine <=> UDP + CMP (R00516). Catalysed by uridine kinase: CFK38_08325.
  dCMP => Deoxycytidine. dCMP + H2O <=> Deoxycytidine + Orthophosphate (R01664, EC 3.1.3.5). Catalysed by 5'-nucleotidase: CFK38_04830, CFK38_04840, CFK38_04845; 5'-nucleotidase: CFK38_12030.
  2'-Deoxy-5-hydroxymethylcytidine-5'-diphosphate => 2'-Deoxy-5-hydroxymethylcytidine-5'-triphosphate. 2'-Deoxy-5-hydroxymethylcytidine-5'-diphosphate + ATP <=> 2'-Deoxy-5-hydroxymethylcytidine-5'-triphosphate + ADP (R00139, EC 2.7.4.6). Catalysed by nucleoside-diphosphate kinase: CFK38_14525.
  Deoxycytidine => Deoxyuridine. Deoxycytidine + H2O <=> Deoxyuridine + Ammonia (R02485, EC 3.5.4.5). Catalysed by cytidine deaminase: CFK38_08315.
  dCTP => dUTP. dCTP + H2O <=> dUTP + Ammonia (R02325, EC 3.5.4.13). Catalysed by dCTP deaminase: CFK38_05965.
  Cytidine => CMP. GTP + Cytidine <=> GDP + CMP (R00517, EC 2.7.1.48). Catalysed by uridine kinase: CFK38_08325.
  Cytidine => CMP. dATP + Cytidine <=> dADP + CMP (R01548). Catalysed by uridine kinase: CFK38_08325.
  Cytidine => Uridine. Cytidine + H2O <=> Uridine + Ammonia (R01878, EC 3.5.4.5). Catalysed by cytidine deaminase: CFK38_08315.
  Cytidine => CMP. dGTP + Cytidine <=> dGDP + CMP (R02091). Catalysed by uridine kinase: CFK38_08325.
  Cytidine => CMP. dCTP + Cytidine <=> dCDP + CMP (R02371). Catalysed by uridine kinase: CFK38_08325.
  Cytidine => CMP. dUTP + Cytidine <=> dUDP + CMP (R02372). Catalysed by uridine kinase: CFK38_08325.
  5-Methylcytosine => Thymine. 5-Methylcytosine + H2O <=> Thymine + Ammonia (R01411, EC 3.5.4.1). Catalysed by cytosine/creatinine deaminase: CFK38_13635.

Name of this pathway: Pyrimidine metabolism - Brachybacterium vulturis
KEGG pathway brz00240
Class: Metabolism > Nucleotide metabolism

[Modules complete in this genome]
  Pyrimidine ribonucleotide biosynthesis, UMP => UDP/UTP,CDP/CTP (M00052)
  Deoxyribonucleotide biosynthesis, ADP/GDP/CDP/UDP => dATP/dGTP/dCTP/dUTP (M00053)
  Pyrimidine deoxyribonucleotide biosynthesis, UDP => dTTP (M00938)
